One subsystem of EMBL GEMs Streptococcus phocae subsp salmonis C 4, a genome-scale metabolic model of Streptococcus phocae subsp salmonis C 4: 6 reactions and 1 gene.
The model file names no subsystems; reactions are grouped by the subsystem or pathway that their identifiers have in BiGG, VMH, KEGG or MetaCyc, so a group may be only a fragment of its pathway.

reaction | equation | compartment | EC | gene rule | PMID
1,4-alpha-D-glucan transport via diffusion (extracellular to periplasm) irreversible | 1,4-alpha-D-glucan [extracellular space] => 1,4-alpha-D-glucan [periplasm] | several | 2.4.1.161 | - | -
4-hydroxybenzaldehyde transport via diffusion (extracellular to periplasm) | 4-Hydroxybenzaldehyde [extracellular space] <=> 4-Hydroxybenzaldehyde [periplasm] | several | - | - | -
4-Hydroxybenzoate transport (extracellular) | 4-Hydroxybenzoate [extracellular space] <=> 4-Hydroxybenzoate [periplasm] | several | - | - | -
Benzaldehyde transport via diffusion (Extra-organism to periplasm) | Benzaldehyde [periplasm] <=> Benzaldehyde [extracellular space] | several | - | - | -
Fe-enterobactin transport via ton system (extracellular) | Fe-enterobactin [extracellular space] + H+ [periplasm] => H+ [cytosol] + Fe-enterobactin [periplasm] | several | - | - | -
4-hydroxyphenylacetate transport via diffusion (extracellular to periplasm) | 4-Hydroxyphenylacetate [extracellular space] <=> 4-Hydroxyphenylacetate [periplasm] | several | - | WP_037596645.1 | -

Subsystem: Transport, Outer Membrane